D-gluconate degradation in Ifrita kowaldi

Class: Carbohydrate acid metabolism. Proteins placed by automatic annotation (unreviewed entries).

Member: gluconokinase (EC 2.7.1.12). Genes: Idnk (IFRKOW_R02713, A0A7K6PQR4)
  D-gluconate + ATP = 6-phospho-D-gluconate + ADP + H(+) [RHEA:19433]
